Organism: Setaria italica
Source: PlantRegMap
Method: promoter scan with the factor's binding motif, no further support

Genes with the motif in their promoter (1574):
Seita.1G002700, Seita.1G003200, Seita.1G003700, Seita.1G003900, Seita.1G007300, Seita.1G007600, Seita.1G011000, Seita.1G011400, Seita.1G012200, Seita.1G013300, Seita.1G017300, Seita.1G017800, Seita.1G021000, Seita.1G024600, Seita.1G031200, Seita.1G031600, Seita.1G034200, Seita.1G037000, Seita.1G039100, Seita.1G042500, Seita.1G042700, Seita.1G045000, Seita.1G045700, Seita.1G045900, Seita.1G048400,
Seita.1G048500, Seita.1G050400, Seita.1G051700, Seita.1G052800, Seita.1G053500, Seita.1G055600, Seita.1G055700, Seita.1G056100, Seita.1G057200, Seita.1G063100, Seita.1G063800, Seita.1G069400, Seita.1G071200, Seita.1G074900, Seita.1G077300, Seita.1G079800, Seita.1G080300, Seita.1G080500, Seita.1G085100, Seita.1G085300, Seita.1G087300, Seita.1G091500, Seita.1G091900, Seita.1G095300, Seita.1G098600,
Seita.1G099000, Seita.1G099500, Seita.1G100800, Seita.1G102000, Seita.1G103200, Seita.1G103300, Seita.1G103900, Seita.1G104400, Seita.1G106900, Seita.1G111100, Seita.1G111300, Seita.1G113200, Seita.1G116600, Seita.1G119500, Seita.1G119900, Seita.1G122200, Seita.1G124500, Seita.1G125300, Seita.1G127200, Seita.1G128000, Seita.1G128400, Seita.1G128800, Seita.1G129400, Seita.1G132700, Seita.1G134400,
Seita.1G134900, Seita.1G136300, Seita.1G139900, Seita.1G142900, Seita.1G149300, Seita.1G151900, Seita.1G153100, Seita.1G153700, Seita.1G156100, Seita.1G158100, Seita.1G159000, Seita.1G162900, Seita.1G170800, Seita.1G172200, Seita.1G172700, Seita.1G173400, Seita.1G173600, Seita.1G174100, Seita.1G177100, Seita.1G179100, Seita.1G179700, Seita.1G181800, Seita.1G184300, Seita.1G186000, Seita.1G186900,
Seita.1G187400, Seita.1G188900, Seita.1G189200, Seita.1G193300, Seita.1G193900, Seita.1G194000, Seita.1G198600, Seita.1G201700, Seita.1G207100, Seita.1G210600, Seita.1G211000, Seita.1G212900, Seita.1G216000, Seita.1G229800, Seita.1G235000, Seita.1G241700, Seita.1G246300, Seita.1G248600, Seita.1G252700, Seita.1G263500, Seita.1G265200, Seita.1G268900, Seita.1G270300, Seita.1G280600, Seita.1G287200,
Seita.1G289100, Seita.1G289900, Seita.1G291200, Seita.1G292100, Seita.1G296300, Seita.1G297300, Seita.1G298800, Seita.1G303600, Seita.1G306500, Seita.1G311700, Seita.1G315800, Seita.1G316000, Seita.1G319500, Seita.1G323700, Seita.1G328500, Seita.1G337200, Seita.1G337900, Seita.1G338600, Seita.1G340400, Seita.1G340700, Seita.1G341100, Seita.1G344000, Seita.1G344500, Seita.1G346200, Seita.1G346300,
Seita.1G347600, Seita.1G348000, Seita.1G348600, Seita.1G351100, Seita.1G352400, Seita.1G352800, Seita.1G353500, Seita.1G358100, Seita.1G364700, Seita.1G365500, Seita.1G366300, Seita.1G370300, Seita.1G370600, Seita.1G372200, Seita.1G372400, Seita.1G372900, Seita.1G374400, Seita.1G375400, Seita.2G004000, Seita.2G004200, Seita.2G004400, Seita.2G007000, Seita.2G007200, Seita.2G008200, Seita.2G010000,
Seita.2G011700, Seita.2G014000, Seita.2G014200, Seita.2G017600, Seita.2G022700, Seita.2G023700, Seita.2G023800, Seita.2G034100, Seita.2G034600, Seita.2G037100, Seita.2G038600, Seita.2G039300, Seita.2G039500, Seita.2G040400, Seita.2G046000, Seita.2G051100, Seita.2G052700, Seita.2G058700, Seita.2G060400, Seita.2G061100, Seita.2G062100, Seita.2G062600, Seita.2G064300, Seita.2G066700, Seita.2G069400,
Seita.2G071700, Seita.2G077900, Seita.2G080400, Seita.2G083300, Seita.2G083400, Seita.2G085700, Seita.2G086000, Seita.2G088000, Seita.2G089000, Seita.2G089600, Seita.2G090700, Seita.2G092200, Seita.2G093300, Seita.2G096100, Seita.2G099700, Seita.2G102700, Seita.2G103900, Seita.2G106000, Seita.2G107200, Seita.2G107300, Seita.2G111000, Seita.2G112200, Seita.2G112700, Seita.2G114500, Seita.2G117100,
Seita.2G120300, Seita.2G120400, Seita.2G122600, Seita.2G125700, Seita.2G127100, Seita.2G127800, Seita.2G128600, Seita.2G130000, Seita.2G131200, Seita.2G131600, Seita.2G131900, Seita.2G136500, Seita.2G138000, Seita.2G138100, Seita.2G139900, Seita.2G140000, Seita.2G141100, Seita.2G145600, Seita.2G146000, Seita.2G147500, Seita.2G149900, Seita.2G150200, Seita.2G150400, Seita.2G155500, Seita.2G158100,
Seita.2G158400, Seita.2G158500, Seita.2G158800, Seita.2G158900, Seita.2G159000, Seita.2G159500, Seita.2G171900, Seita.2G172800, Seita.2G174500, Seita.2G175100, Seita.2G176300, Seita.2G177000, Seita.2G179200, Seita.2G180100, Seita.2G182600, Seita.2G192600, Seita.2G194000, Seita.2G198200, Seita.2G198600, Seita.2G204800, Seita.2G207500, Seita.2G208900, Seita.2G209900, Seita.2G214900, Seita.2G215500,
Seita.2G218700, Seita.2G222700, Seita.2G225300, Seita.2G227100, Seita.2G230000, Seita.2G230900, Seita.2G232500, Seita.2G243200, Seita.2G248000, Seita.2G248400, Seita.2G257600, Seita.2G257800, Seita.2G258000, Seita.2G259500, Seita.2G259600, Seita.2G260100, Seita.2G265300, Seita.2G267800, Seita.2G268500, Seita.2G269000, Seita.2G271000, Seita.2G271200, Seita.2G272300, Seita.2G275000, Seita.2G275400,
Seita.2G276700, Seita.2G280200, Seita.2G281700, Seita.2G291800, Seita.2G294700, Seita.2G295500, Seita.2G298400, Seita.2G298600, Seita.2G305700, Seita.2G307200, Seita.2G310000, Seita.2G311500, Seita.2G312900, Seita.2G316900, Seita.2G317700, Seita.2G318000, Seita.2G320700, Seita.2G324100, Seita.2G328400, Seita.2G331100, Seita.2G332600, Seita.2G333100, Seita.2G338100, Seita.2G338500, Seita.2G339200,
Seita.2G348600, Seita.2G353600, Seita.2G353800, Seita.2G358500, Seita.2G365900, Seita.2G366200, Seita.2G368100, Seita.2G370900, Seita.2G373000, Seita.2G373200, Seita.2G373700, Seita.2G375400, Seita.2G375500, Seita.2G378500, Seita.2G380400, Seita.2G390600, Seita.2G391000, Seita.2G392000, Seita.2G392100, Seita.2G394300, Seita.2G394600, Seita.2G397100, Seita.2G398400, Seita.2G399800, Seita.2G402100,
Seita.2G403400, Seita.2G403700, Seita.2G404900, Seita.2G411000, Seita.2G411400, Seita.2G416100, Seita.2G417200, Seita.2G417700, Seita.2G417800, Seita.2G422500, Seita.2G422800, Seita.2G428800, Seita.2G430800, Seita.2G434100, Seita.2G436700, Seita.2G437000, Seita.2G438300, Seita.2G440400, Seita.2G442300, Seita.2G443800, Seita.2G444300, Seita.2G445300, Seita.2G445400, Seita.2G445500, Seita.3G003400,
Seita.3G007300, Seita.3G009200, Seita.3G010500, Seita.3G011400, Seita.3G013200, Seita.3G013800, Seita.3G014300, Seita.3G017000, Seita.3G019400, Seita.3G021900, Seita.3G027400, Seita.3G033500, Seita.3G035800, Seita.3G036100, Seita.3G037200, Seita.3G039500, Seita.3G044500, Seita.3G045000, Seita.3G050700, Seita.3G052700, Seita.3G055900, Seita.3G056300, Seita.3G057000, Seita.3G057500, Seita.3G057600,
Seita.3G064300, Seita.3G066300, Seita.3G071100, Seita.3G073600, Seita.3G074300, Seita.3G076700, Seita.3G077600, Seita.3G078600, Seita.3G078700, Seita.3G080000, Seita.3G081200, Seita.3G083900, Seita.3G084600, Seita.3G088300, Seita.3G088800, Seita.3G091700, Seita.3G092700, Seita.3G093900, Seita.3G096300, Seita.3G096700, Seita.3G098300, Seita.3G099500, Seita.3G101400, Seita.3G104800, Seita.3G105600,
Seita.3G106500, Seita.3G108600, Seita.3G109000, Seita.3G109900, Seita.3G111400, Seita.3G111500, Seita.3G113900, Seita.3G115300, Seita.3G116800, Seita.3G122000, Seita.3G123000, Seita.3G128600, Seita.3G129700, Seita.3G130900, Seita.3G133800, Seita.3G134700, Seita.3G140600, Seita.3G147900, Seita.3G157900, Seita.3G158000, Seita.3G160700, Seita.3G165700, Seita.3G165900, Seita.3G167500, Seita.3G167900,
Seita.3G171600, Seita.3G172700, Seita.3G173800, Seita.3G175900, Seita.3G176000, Seita.3G179000, Seita.3G180500, Seita.3G181300, Seita.3G182900, Seita.3G185900, Seita.3G189100, Seita.3G190900, Seita.3G196500, Seita.3G197700, Seita.3G199200, Seita.3G199600, Seita.3G213500, Seita.3G214200, Seita.3G216800, Seita.3G216900, Seita.3G218200, Seita.3G219800, Seita.3G223900, Seita.3G224900, Seita.3G226600,
Seita.3G229900, Seita.3G230800, Seita.3G230900, Seita.3G231400, Seita.3G232800, Seita.3G233800, Seita.3G237100, Seita.3G238700, Seita.3G238900, Seita.3G239900, Seita.3G241900, Seita.3G242200, Seita.3G247400, Seita.3G248000, Seita.3G248600, Seita.3G249200, Seita.3G250800, Seita.3G252700, Seita.3G253000, Seita.3G270000, Seita.3G278300, Seita.3G279900, Seita.3G280500, Seita.3G282400, Seita.3G283300,
Seita.3G284200, Seita.3G290000, Seita.3G291000, Seita.3G291200, Seita.3G291600, Seita.3G294800, Seita.3G296500, Seita.3G297000, Seita.3G303100, Seita.3G306800, Seita.3G306900, Seita.3G307400, Seita.3G311500, Seita.3G311700, Seita.3G311900, Seita.3G314400, Seita.3G319900, Seita.3G320900, Seita.3G321000, Seita.3G321800, Seita.3G330300, Seita.3G331700, Seita.3G343500, Seita.3G346100, Seita.3G350900,
Seita.3G352700, Seita.3G355400, Seita.3G356200, Seita.3G360300, Seita.3G360900, Seita.3G361900, Seita.3G363600, Seita.3G363900, Seita.3G368400, Seita.3G374000, Seita.3G374200, Seita.3G375400, Seita.3G375500, Seita.3G376800, Seita.3G378700, Seita.3G379200, Seita.3G381200, Seita.3G381900, Seita.3G385200, Seita.3G385900, Seita.3G386700, Seita.3G387400, Seita.3G387900, Seita.3G388300, Seita.3G388700,
Seita.3G393400, Seita.3G395200, Seita.3G395500, Seita.3G397200, Seita.3G397300, Seita.3G403200, Seita.3G404900, Seita.3G405200, Seita.3G407300, Seita.4G001500, Seita.4G001800, Seita.4G003300, Seita.4G003400, Seita.4G011000, Seita.4G013000, Seita.4G013100, Seita.4G015000, Seita.4G017300, Seita.4G021400, Seita.4G022100, Seita.4G022500, Seita.4G022700, Seita.4G024100, Seita.4G034100, Seita.4G040000,
Seita.4G041700, Seita.4G042000, Seita.4G044800, Seita.4G047600, Seita.4G048400, Seita.4G052600, Seita.4G054600, Seita.4G055500, Seita.4G057400, Seita.4G061100, Seita.4G062400, Seita.4G068600, Seita.4G071800, Seita.4G077800, Seita.4G079300, Seita.4G080100, Seita.4G084100, Seita.4G084200, Seita.4G085500, Seita.4G092200, Seita.4G092300, Seita.4G093700, Seita.4G093900, Seita.4G096500, Seita.4G098900,
Seita.4G100300, Seita.4G100400, Seita.4G103200, Seita.4G103400, Seita.4G107000, Seita.4G107100, Seita.4G107200, Seita.4G109800, Seita.4G115400, Seita.4G118700, Seita.4G120400, Seita.4G121900, Seita.4G122700, Seita.4G126600, Seita.4G127500, Seita.4G128900, Seita.4G130300, Seita.4G130400, Seita.4G131500, Seita.4G131700, Seita.4G132000, Seita.4G132100, Seita.4G132500, Seita.4G134500, Seita.4G135200,
Seita.4G136600, Seita.4G136900, Seita.4G139100, Seita.4G139200, Seita.4G141000, Seita.4G142500, Seita.4G146200, Seita.4G147600, Seita.4G152300, Seita.4G154000, Seita.4G155700, Seita.4G159800, Seita.4G160300, Seita.4G160800, Seita.4G161500, Seita.4G161800, Seita.4G162600, Seita.4G162900, Seita.4G163500, Seita.4G166100, Seita.4G171100, Seita.4G172100, Seita.4G176300, Seita.4G179800, Seita.4G183900,
Seita.4G189400, Seita.4G189800, Seita.4G190000, Seita.4G192200, Seita.4G194400, Seita.4G194900, Seita.4G195200, Seita.4G196500, Seita.4G197000, Seita.4G198200, Seita.4G202500, Seita.4G203700, Seita.4G209500, Seita.4G210400, Seita.4G215300, Seita.4G215600, Seita.4G215700, Seita.4G216300, Seita.4G217200, Seita.4G218800, Seita.4G220100, Seita.4G225400, Seita.4G226600, Seita.4G227400, Seita.4G227500,
Seita.4G229400, Seita.4G230700, Seita.4G231700, Seita.4G233000, Seita.4G235800, Seita.4G241200, Seita.4G242200, Seita.4G244800, Seita.4G247000, Seita.4G249600, Seita.4G257400, Seita.4G257800, Seita.4G259000, Seita.4G264600, Seita.4G266000, Seita.4G267200, Seita.4G268500, Seita.4G268600, Seita.4G269900, Seita.4G272800, Seita.4G275700, Seita.4G282200, Seita.4G282300, Seita.4G284300, Seita.4G286700,
Seita.4G287800, Seita.4G288700, Seita.4G288800, Seita.4G288900, Seita.4G289300, Seita.4G290100, Seita.4G290200, Seita.4G291300, Seita.4G291700, Seita.5G000800, Seita.5G001100, Seita.5G004100, Seita.5G004600, Seita.5G005000, Seita.5G006500, Seita.5G012300, Seita.5G013100, Seita.5G018300, Seita.5G025500, Seita.5G027300, Seita.5G029200, Seita.5G030300, Seita.5G031700, Seita.5G032600, Seita.5G035500,
Seita.5G042100, Seita.5G043500, Seita.5G046800, Seita.5G047000, Seita.5G047100, Seita.5G047600, Seita.5G048300, Seita.5G049300, Seita.5G052500, Seita.5G054000, Seita.5G057900, Seita.5G058100, Seita.5G058400, Seita.5G060000, Seita.5G061500, Seita.5G062000, Seita.5G062300, Seita.5G062700, Seita.5G064300, Seita.5G064900, Seita.5G065000, Seita.5G068200, Seita.5G068800, Seita.5G070300, Seita.5G072000,
Seita.5G072400, Seita.5G073400, Seita.5G077200, Seita.5G079500, Seita.5G081000, Seita.5G086600, Seita.5G088400, Seita.5G089200, Seita.5G090300, Seita.5G094300, Seita.5G094600, Seita.5G098100, Seita.5G099800, Seita.5G100700, Seita.5G104000, Seita.5G108500, Seita.5G110300, Seita.5G110700, Seita.5G111700, Seita.5G111800, Seita.5G113000, Seita.5G120700, Seita.5G126200, Seita.5G127900, Seita.5G129700,
Seita.5G134700, Seita.5G140000, Seita.5G142800, Seita.5G150500, Seita.5G151500, Seita.5G151600, Seita.5G152900, Seita.5G154800, Seita.5G155800, Seita.5G159400, Seita.5G159800, Seita.5G160600, Seita.5G164600, Seita.5G167800, Seita.5G168400, Seita.5G170400, Seita.5G172500, Seita.5G173800, Seita.5G175900, Seita.5G179200, Seita.5G185100, Seita.5G185300, Seita.5G185400, Seita.5G185800, Seita.5G188100,
Seita.5G192300, Seita.5G193600, Seita.5G197000, Seita.5G199500, Seita.5G200100, Seita.5G206400, Seita.5G206700, Seita.5G208900, Seita.5G213400, Seita.5G216000, Seita.5G220600, Seita.5G221000, Seita.5G225300, Seita.5G227300, Seita.5G229900, Seita.5G230900, Seita.5G231000, Seita.5G238100, Seita.5G239100, Seita.5G239200, Seita.5G240200, Seita.5G241500, Seita.5G245200, Seita.5G246000, Seita.5G247500,
Seita.5G254500, Seita.5G258700, Seita.5G258900, Seita.5G263400, Seita.5G264800, Seita.5G270300, Seita.5G272000, Seita.5G273600, Seita.5G273700, Seita.5G274600, Seita.5G277100, Seita.5G283500, Seita.5G285300, Seita.5G287200, Seita.5G289100, Seita.5G291600, Seita.5G292800, Seita.5G295700, Seita.5G299500, Seita.5G300900, Seita.5G305500, Seita.5G305900, Seita.5G309000, Seita.5G310000, Seita.5G315600,
Seita.5G317900, Seita.5G318600, Seita.5G319000, Seita.5G321100, Seita.5G322200, Seita.5G326500, Seita.5G326700, Seita.5G329800, Seita.5G331200, Seita.5G331400, Seita.5G337700, Seita.5G338500, Seita.5G340700, Seita.5G344800, Seita.5G349300, Seita.5G350600, Seita.5G355100, Seita.5G357000, Seita.5G358600, Seita.5G359500, Seita.5G361900, Seita.5G362400, Seita.5G362500, Seita.5G365000, Seita.5G365700,
Seita.5G369400, Seita.5G379000, Seita.5G385000, Seita.5G387200, Seita.5G392800, Seita.5G393300, Seita.5G394600, Seita.5G396600, Seita.5G398300, Seita.5G399600, Seita.5G405200, Seita.5G407500, Seita.5G408300, Seita.5G410900, Seita.5G416000, Seita.5G417600, Seita.5G417800, Seita.5G418200, Seita.5G419400, Seita.5G424500, Seita.5G427300, Seita.5G428700, Seita.5G433900, Seita.5G434500, Seita.5G438400,
Seita.5G442500, Seita.5G443900, Seita.5G449700, Seita.5G449800, Seita.5G449900, Seita.5G453400, Seita.5G457000, Seita.5G457100, Seita.5G457200, Seita.5G458600, Seita.5G459300, Seita.5G462800, Seita.5G463000, Seita.5G463100, Seita.5G468100, Seita.5G469400, Seita.5G470400, Seita.6G007500, Seita.6G008200, Seita.6G008300, Seita.6G013500, Seita.6G016800, Seita.6G019600, Seita.6G021200, Seita.6G022000,
Seita.6G024700, Seita.6G026000, Seita.6G027100, Seita.6G027500, Seita.6G027800, Seita.6G029400, Seita.6G029600, Seita.6G030200, Seita.6G031700, Seita.6G032500, Seita.6G032600, Seita.6G035900, Seita.6G037500, Seita.6G038100, Seita.6G038300, Seita.6G046500, Seita.6G047900, Seita.6G049000, Seita.6G049300, Seita.6G049900, Seita.6G050500, Seita.6G051800, Seita.6G054400, Seita.6G056800, Seita.6G058400,
Seita.6G059200, Seita.6G060300, Seita.6G064700, Seita.6G066000, Seita.6G068900, Seita.6G069200, Seita.6G069800, Seita.6G072300, Seita.6G073100, Seita.6G073500, Seita.6G074200, Seita.6G074800, Seita.6G076800, Seita.6G077000, Seita.6G082300, Seita.6G084800, Seita.6G086000, Seita.6G086200, Seita.6G088200, Seita.6G090500, Seita.6G101000, Seita.6G105500, Seita.6G107500, Seita.6G108200, Seita.6G108400,
Seita.6G108600, Seita.6G109000, Seita.6G111400, Seita.6G111600, Seita.6G112700, Seita.6G113300, Seita.6G115000, Seita.6G118100, Seita.6G122000, Seita.6G123600, Seita.6G123700, Seita.6G124200, Seita.6G126100, Seita.6G128400, Seita.6G133500, Seita.6G138300, Seita.6G142800, Seita.6G144100, Seita.6G147200, Seita.6G148000, Seita.6G149500, Seita.6G151000, Seita.6G151800, Seita.6G152700, Seita.6G153500,
Seita.6G155300, Seita.6G156100, Seita.6G157700, Seita.6G162800, Seita.6G163300, Seita.6G164500, Seita.6G165400, Seita.6G165900, Seita.6G167600, Seita.6G169200, Seita.6G171800, Seita.6G173000, Seita.6G175300, Seita.6G178700, Seita.6G179900, Seita.6G183300, Seita.6G191700, Seita.6G194400, Seita.6G195900, Seita.6G196000, Seita.6G198700, Seita.6G199600, Seita.6G199800, Seita.6G206000, Seita.6G206100,
Seita.6G214300, Seita.6G214700, Seita.6G219800, Seita.6G221000, Seita.6G222700, Seita.6G227100, Seita.6G228700, Seita.6G229500, Seita.6G229900, Seita.6G230700, Seita.6G232000, Seita.6G233800, Seita.6G233900, Seita.6G234400, Seita.6G236200, Seita.6G243400, Seita.6G245900, Seita.6G251800, Seita.6G253500, Seita.6G255200, Seita.6G255300, Seita.7G001700, Seita.7G007800, Seita.7G008500, Seita.7G008900,
Seita.7G010200, Seita.7G010900, Seita.7G011500, Seita.7G012100, Seita.7G013400, Seita.7G014100, Seita.7G020100, Seita.7G021200, Seita.7G025700, Seita.7G025800, Seita.7G031100, Seita.7G032600, Seita.7G034300, Seita.7G036900, Seita.7G038700, Seita.7G041400, Seita.7G042100, Seita.7G042800, Seita.7G043400, Seita.7G045400, Seita.7G045500, Seita.7G046000, Seita.7G048400, Seita.7G050000, Seita.7G051200,
Seita.7G053700, Seita.7G053900, Seita.7G054600, Seita.7G061100, Seita.7G063900, Seita.7G064300, Seita.7G065000, Seita.7G065200, Seita.7G073400, Seita.7G077900, Seita.7G079800, Seita.7G092800, Seita.7G093000, Seita.7G093600, Seita.7G094600, Seita.7G095700, Seita.7G098600, Seita.7G102100, Seita.7G103800, Seita.7G104800, Seita.7G106000, Seita.7G108300, Seita.7G111500, Seita.7G112200, Seita.7G113600,
Seita.7G113800, Seita.7G114300, Seita.7G117700, Seita.7G118200, Seita.7G121300, Seita.7G121600, Seita.7G125100, Seita.7G131800, Seita.7G134600, Seita.7G134700, Seita.7G142600, Seita.7G148900, Seita.7G151000, Seita.7G151900, Seita.7G154000, Seita.7G154300, Seita.7G155600, Seita.7G155900, Seita.7G156600, Seita.7G167300, Seita.7G169800, Seita.7G172400, Seita.7G179300, Seita.7G179500, Seita.7G179600,
Seita.7G179700, Seita.7G180700, Seita.7G187000, Seita.7G193000, Seita.7G194700, Seita.7G196700, Seita.7G197300, Seita.7G199600, Seita.7G204000, Seita.7G207800, Seita.7G213000, Seita.7G215800, Seita.7G217100, Seita.7G217200, Seita.7G219800, Seita.7G223000, Seita.7G224600, Seita.7G226000, Seita.7G226600, Seita.7G229800, Seita.7G231300, Seita.7G234600, Seita.7G238200, Seita.7G238500, Seita.7G241000,
Seita.7G244400, Seita.7G245200, Seita.7G250400, Seita.7G250700, Seita.7G251500, Seita.7G252600, Seita.7G252900, Seita.7G259100, Seita.7G262100, Seita.7G262600, Seita.7G262800, Seita.7G265300, Seita.7G267300, Seita.7G269800, Seita.7G271500, Seita.7G274900, Seita.7G278400, Seita.7G279600, Seita.7G279700, Seita.7G280500, Seita.7G281700, Seita.7G284600, Seita.7G285200, Seita.7G286500, Seita.7G288700,
Seita.7G292800, Seita.7G293600, Seita.7G296500, Seita.7G298900, Seita.7G299000, Seita.7G299600, Seita.7G299900, Seita.7G300400, Seita.7G303300, Seita.7G304200, Seita.7G305200, Seita.7G305600, Seita.7G307600, Seita.7G308500, Seita.7G310000, Seita.7G315800, Seita.7G318900, Seita.7G319000, Seita.7G321100, Seita.7G325800, Seita.7G330600, Seita.7G330900, Seita.7G333200, Seita.7G334700, Seita.7G334800,
Seita.7G335700, Seita.8G000300, Seita.8G000500, Seita.8G004300, Seita.8G005000, Seita.8G007300, Seita.8G007500, Seita.8G009100, Seita.8G018600, Seita.8G019600, Seita.8G020000, Seita.8G024000, Seita.8G024100, Seita.8G026200, Seita.8G027100, Seita.8G028100, Seita.8G031400, Seita.8G031700, Seita.8G034400, Seita.8G034500, Seita.8G036500, Seita.8G037600, Seita.8G037900, Seita.8G038300, Seita.8G039000,
Seita.8G039700, Seita.8G041600, Seita.8G041700, Seita.8G043100, Seita.8G045700, Seita.8G047200, Seita.8G049300, Seita.8G051500, Seita.8G051900, Seita.8G054100, Seita.8G054600, Seita.8G056900, Seita.8G059000, Seita.8G063600, Seita.8G064300, Seita.8G066500, Seita.8G067700, Seita.8G072200, Seita.8G074100, Seita.8G074200, Seita.8G077100, Seita.8G077400, Seita.8G079200, Seita.8G081500, Seita.8G083400,
Seita.8G083700, Seita.8G084400, Seita.8G085900, Seita.8G086600, Seita.8G086800, Seita.8G087000, Seita.8G087300, Seita.8G087400, Seita.8G093600, Seita.8G096900, Seita.8G104900, Seita.8G110100, Seita.8G116300, Seita.8G116400, Seita.8G118300, Seita.8G120900, Seita.8G123800, Seita.8G127400, Seita.8G127500, Seita.8G128300, Seita.8G128700, Seita.8G131400, Seita.8G134600, Seita.8G136800, Seita.8G136900,
Seita.8G139300, Seita.8G140600, Seita.8G142400, Seita.8G144000, Seita.8G144200, Seita.8G144800, Seita.8G150400, Seita.8G150900, Seita.8G155200, Seita.8G155500, Seita.8G158700, Seita.8G159000, Seita.8G161200, Seita.8G162000, Seita.8G163400, Seita.8G165900, Seita.8G166600, Seita.8G169800, Seita.8G170400, Seita.8G172800, Seita.8G173100, Seita.8G182500, Seita.8G186100, Seita.8G187000, Seita.8G189300,
Seita.8G192100, Seita.8G192900, Seita.8G195500, Seita.8G195600, Seita.8G196700, Seita.8G198700, Seita.8G202100, Seita.8G204500, Seita.8G205200, Seita.8G209300, Seita.8G209400, Seita.8G210500, Seita.8G214900, Seita.8G215200, Seita.8G215900, Seita.8G217200, Seita.8G218300, Seita.8G220400, Seita.8G220900, Seita.8G223100, Seita.8G224100, Seita.8G224800, Seita.8G227600, Seita.8G230800, Seita.8G232500,
Seita.8G234200, Seita.8G240100, Seita.8G246300, Seita.8G247000, Seita.8G247700, Seita.8G247900, Seita.8G249500, Seita.8G249800, Seita.9G001800, Seita.9G003900, Seita.9G004000, Seita.9G004400, Seita.9G006800, Seita.9G011900, Seita.9G012800, Seita.9G013500, Seita.9G016800, Seita.9G020100, Seita.9G020800, Seita.9G025400, Seita.9G025800, Seita.9G033900, Seita.9G035300, Seita.9G035600, Seita.9G035700,
Seita.9G039800, Seita.9G043100, Seita.9G043200, Seita.9G045300, Seita.9G046700, Seita.9G050400, Seita.9G051900, Seita.9G053500, Seita.9G053900, Seita.9G055000, Seita.9G059200, Seita.9G063000, Seita.9G065600, Seita.9G066400, Seita.9G066900, Seita.9G070300, Seita.9G071600, Seita.9G079200, Seita.9G079800, Seita.9G084800, Seita.9G094300, Seita.9G094600, Seita.9G097300, Seita.9G097700, Seita.9G099600,
Seita.9G100000, Seita.9G100700, Seita.9G103800, Seita.9G106900, Seita.9G112400, Seita.9G113300, Seita.9G114200, Seita.9G121200, Seita.9G122800, Seita.9G124400, Seita.9G125900, Seita.9G128600, Seita.9G129900, Seita.9G131100, Seita.9G136900, Seita.9G137000, Seita.9G137900, Seita.9G143900, Seita.9G149000, Seita.9G149400, Seita.9G151700, Seita.9G153800, Seita.9G158800, Seita.9G159000, Seita.9G159100,
Seita.9G160700, Seita.9G164600, Seita.9G166000, Seita.9G166700, Seita.9G168100, Seita.9G175300, Seita.9G179000, Seita.9G181900, Seita.9G183000, Seita.9G185800, Seita.9G185900, Seita.9G186100, Seita.9G186800, Seita.9G189200, Seita.9G189800, Seita.9G192300, Seita.9G192800, Seita.9G195200, Seita.9G198200, Seita.9G198400, Seita.9G202200, Seita.9G202300, Seita.9G202800, Seita.9G204100, Seita.9G204400,
Seita.9G206300, Seita.9G208700, Seita.9G211200, Seita.9G211600, Seita.9G211700, Seita.9G217000, Seita.9G218500, Seita.9G223300, Seita.9G224600, Seita.9G227200, Seita.9G228600, Seita.9G233100, Seita.9G235400, Seita.9G237400, Seita.9G238200, Seita.9G240200, Seita.9G243600, Seita.9G245000, Seita.9G247400, Seita.9G247500, Seita.9G256300, Seita.9G258000, Seita.9G258300, Seita.9G260400, Seita.9G261400,
Seita.9G261900, Seita.9G262700, Seita.9G266400, Seita.9G269400, Seita.9G270800, Seita.9G271200, Seita.9G276300, Seita.9G278000, Seita.9G279500, Seita.9G284500, Seita.9G289000, Seita.9G293200, Seita.9G295500, Seita.9G298800, Seita.9G300200, Seita.9G301300, Seita.9G306300, Seita.9G307900, Seita.9G308400, Seita.9G308600, Seita.9G309900, Seita.9G311900, Seita.9G312100, Seita.9G321200, Seita.9G328600,
Seita.9G330200, Seita.9G330900, Seita.9G331300, Seita.9G333500, Seita.9G340900, Seita.9G342000, Seita.9G343300, Seita.9G350000, Seita.9G352100, Seita.9G359500, Seita.9G360300, Seita.9G360400, Seita.9G364300, Seita.9G365500, Seita.9G367900, Seita.9G368200, Seita.9G369200, Seita.9G370900, Seita.9G373100, Seita.9G376800, Seita.9G378900, Seita.9G379400, Seita.9G383700, Seita.9G385500, Seita.9G387300,
Seita.9G387700, Seita.9G391300, Seita.9G396100, Seita.9G399100, Seita.9G400700, Seita.9G401800, Seita.9G402200, Seita.9G408000, Seita.9G408500, Seita.9G413700, Seita.9G413900, Seita.9G415300, Seita.9G425200, Seita.9G431800, Seita.9G431900, Seita.9G433200, Seita.9G438500, Seita.9G440200, Seita.9G441200, Seita.9G444000, Seita.9G455900, Seita.9G457000, Seita.9G457800, Seita.9G459400, Seita.9G462100,
Seita.9G466500, Seita.9G467300, Seita.9G468600, Seita.9G477600, Seita.9G481600, Seita.9G490400, Seita.9G490700, Seita.9G492700, Seita.9G492800, Seita.9G499900, Seita.9G500600, Seita.9G501800, Seita.9G503900, Seita.9G504300, Seita.9G505100, Seita.9G507700, Seita.9G509300, Seita.9G510300, Seita.9G512500, Seita.9G512700, Seita.9G513200, Seita.9G513400, Seita.9G514300, Seita.9G520200, Seita.9G526500,
Seita.9G526600, Seita.9G527800, Seita.9G529800, Seita.9G541300, Seita.9G548000, Seita.9G550500, Seita.9G552400, Seita.9G554200, Seita.9G561300, Seita.9G568700, Seita.9G569300, Seita.9G571300, Seita.9G580200, Seita.J001000, Seita.J002000, Seita.J002600, Seita.J003600, Seita.J004100, Seita.J007400, Seita.J016800, Seita.J022600, Seita.J023100, Seita.J027000, Seita.J027100

Regulon: Seita.5G143100 targets
